Mitophagy - animal - Austrofundulus limnaeus (annual killifish)
KEGG pathway alim04137
Organism: Austrofundulus limnaeus (annual killifish) (Eukaryotes > Animals > Fishes > other Teleostei)
The steps and any description are KEGG's general ones. This genome's genes are matched to them by orthology.
Class: Cellular Processes > Transport and catabolism

Interactions and regulation (reference wiring, genes placed by orthology):
amfr activates the complex of uba52 group (uba52, rps27a, 106518873 [RP-L40e], 106513356 [RP-S27Ae]) + mfn1b group (mfn1b, mfn2, rhot1b, rhot1a, rhot2, fkbp16, fkbp8, tomm70, 106511134 [MFN1]) by ubiquitination.
smurf1/106523873 [SMURF]/106528474 [SMURF] activates the complex of uba52 group + mfn1b group by ubiquitination.
traf2b/106525877 [TRAF2]/106534871 [TRAF2] activates the complex of uba52 group + mfn1b group by ubiquitination.
marchf5l/marchf5 activates the complex of uba52 group + mfn1b group by ubiquitination.
ambra1b activates pink1 and huwe1.
pink1 activates bcl2l1/106531394 [BCL2L1] by phosphorylation.
bcl2l1/106531394 [BCL2L1] inhibits pgam5.
pgam5 inhibits fundc1/106536279 [FUNDC1] by dephosphorylation.
fundc1/106536279 [FUNDC1] binds gabarapb group (gabarapb, gabarapl2, map1lc3cl, map1lc3a, map1lc3c, zgc:92606, 106536570 [MAP1LC]).
huwe1 activates the complex of uba52 group + mfn1b group by ubiquitination.
The complex of pink1 + tomm40/tomm40l/si:dkey-71l1.1 + tomm70 + tomm20a/tomm20b + tomm7 activates arih1 and becn1.
The complex of pink1 + tomm40/tomm40l/si:dkey-71l1.1 + tomm70 + tomm20a/tomm20b + tomm7 activates prkn by phosphorylation.
arih1 activates the complex of uba52 group + mfn1b group by ubiquitination.
prkn activates the complex of uba52 group + mfn1b group by ubiquitination.
prkn inhibits mfn2.
mfn2 binds opa1.
mul3/mul1/mul2 activates the complex of uba52 group + mfn1b group by ubiquitination.
tbk1 activates sqstm1, calcoco2 and optn by phosphorylation.
calcoco2 binds gabarapb group.
sqstm1 binds gabarapb group.
optn binds gabarapb group.
usp8 activates prkn.
usp15 inhibits mfn1b group.
mfn1b group binds tax1bp1b/tax1bp1a, sqstm1, calcoco2, optn and nbr1a/106525260 [NBR1]/106534857 [NBR1].
tax1bp1b/tax1bp1a binds gabarapb group.
nbr1a/106525260 [NBR1]/106534857 [NBR1] binds gabarapb group.
usp30 inhibits mfn1b group.
106513121 [CSNK2A] group (106513121 [CSNK2A], 106517721 [CSNK2A], 106534185 [CSNK2A], 106536869 [CSNK2A], 106517726 [CSNK2B], 106537173 [CSNK2B]) inhibits fundc1/106536279 [FUNDC1] by phosphorylation.
src/106512030 [SRC] inhibits fundc1/106536279 [FUNDC1] by phosphorylation.
ulk1b/ulk1a activates fundc1/106536279 [FUNDC1], bnip3/zgc:73226 and bnip3lb/bnip3la by phosphorylation.
bnip3lb/bnip3la binds gabarapb group.
bnip3/zgc:73226 binds gabarapb group.
eif2ak3 activates eif2s1b by phosphorylation.
eif2s1b activates atf4a/atf4b.
atf4a/atf4b induces expression of prkn.
hras group (hras, kras, mrasa, rras, rras2, zgc:55558) indirectly activates hif1a/hif1al.
hif1a/hif1al induces expression of bnip3/zgc:73226 and bnip3lb/bnip3la.
mapk10/mapk9/mapk8a activates jun/106534447 [JUN] by phosphorylation.
e2f1 induces expression of bnip3/zgc:73226.
rela represses expression of bnip3/zgc:73226.
bcl2l13 binds gabarapb group.
fkbp16/fkbp8 binds gabarapb group.
mul3/mul1/mul2 binds gabarapb group.
samm50/samm50l/106533173 [SAM50] binds gabarapb group.
phb2a binds gabarapb group.
nlrx1 binds gabarapb group.
mtx3/mtx2/106533521 [MTX] binds gabarapb group.
sp1 induces expression of bnip3lb/bnip3la.
tp53 induces expression of bnip3lb/bnip3la.
rabgef1l/rabgef1/106523799 [RABGEF1] activates rab5ab group (rab5ab, rab5b, rab5c, 106516981 [RAB5C]).
The complex of mon1bb/mon1a + ccz1 activates si:dkey-13a21.4.
prkn indirectly activates mitfa/mitfb, tfeb and tfe3b/106533782 [TFE3].
fis1 activates tbc1d17.
tbc1d17 activates si:dkey-13a21.4.

Genes:
hras (106515650): GTPase HRas [K02833]
106518873: ubiquitin-like [K02927]
uba52 (106519238): ubiquitin-60S ribosomal protein L40 [K02927]
rps27a (106510952): ubiquitin-40S ribosomal protein S27a [K02977]
106513356: ubiquitin-like [K02977]
106513121: casein kinase II subunit alpha'-like [K03097; EC 2.7.11.1]
106517721: casein kinase II subunit alpha-like [K03097; EC 2.7.11.1]
106534185: casein kinase II subunit alpha [K03097; EC 2.7.11.1]
106536869: casein kinase II subunit alpha' [K03097; EC 2.7.11.1]
106517726: casein kinase II subunit beta-like [K03115]
106537173: casein kinase II subunit beta [K03115]
traf2b (106522826): TNF receptor-associated factor 2-like isoform X1 [K03173; EC 2.3.2.27]
106525877: TNF receptor-associated factor 2-like [K03173; EC 2.3.2.27]
106534871: TNF receptor-associated factor 2-like [K03173; EC 2.3.2.27]
eif2s1b (106522462): translation initiation factor 2 subunit 1 [K03237]
atf4a (106522498): cyclic AMP-dependent transcription factor ATF-4 [K04374]
atf4b (106534845): cyclic AMP-dependent transcription factor ATF-4-like [K04374]
mapk10 (106516220): mitogen-activated protein kinase 10 isoform X1 [K04440; EC 2.7.11.24]
mapk9 (106517558): mitogen-activated protein kinase 9-like isoform X1 [K04440; EC 2.7.11.24]
mapk8a (106524736): mitogen-activated protein kinase 8 [K04440; EC 2.7.11.24]
jun (106521291): transcription factor AP-1 [K04448]
106534447: transcription factor AP-1-like [K04448]
tp53 (106525321): cellular tumor antigen p53 [K04451]
prkn (106531494): E3 ubiquitin-protein ligase parkin [K04556; EC 2.3.2.31]
106531394: bcl-2-like protein 1 [K04570]
bcl2l1 (106532189): bcl-2-like protein 1 [K04570]
smurf1 (106520661): E3 ubiquitin-protein ligase SMURF1 isoform X1 [K04678; EC 2.3.2.26]
106523873: E3 ubiquitin-protein ligase SMURF2 isoform X1 [K04678; EC 2.3.2.26]
106528474: E3 ubiquitin-protein ligase SMURF2-like [K04678; EC 2.3.2.26]
sp1 (106514730): transcription factor Sp1 [K04684]
rela (106523725): putative transcription factor p65 homolog [K04735]
tbk1 (106529896): serine/threonine-protein kinase TBK1-like [K05410; EC 2.7.11.10]
pink1 (106529073): serine/threonine-protein kinase PINK1, mitochondrial [K05688; EC 2.7.11.1]
106512030: proto-oncogene tyrosine-protein kinase Src-like [K05704; EC 2.7.10.2]
src (106533680): proto-oncogene tyrosine-protein kinase Src isoform X1 [K05704; EC 2.7.10.2]
mfn2 (106530038): mitofusin-2 [K06030; EC 3.6.5.-]
samm50 (106529600): sorting and assembly machinery component 50 homolog [K07277]
samm50l (106530823): sorting and assembly machinery component 50 homolog B-like [K07277]
106533173: sorting and assembly machinery component 50 homolog A-like [K07277]
kras (106515615): GTPase KRas isoform X1 [K07827]
zgc:55558 (106528169): GTPase HRas-like [K07827]
rras (106526372): ras-related protein R-Ras [K07830]
rras2 (106530897): ras-related protein R-Ras2 [K07830]
mrasa (106526991): ras-related protein M-Ras [K07831]
rhot1b (106515256): mitochondrial Rho GTPase 1-A-like isoform X1 [K07870; EC 3.6.5.-]
rhot1a (106522087): mitochondrial Rho GTPase 1-A [K07870; EC 3.6.5.-]
rhot2 (106517378): mitochondrial Rho GTPase 2 [K07871; EC 3.6.5.-]
rab5ab (106523087): Ras-related protein Rab-5A [K07887]
rab5b (106530758): Ras-related protein Rab-5B [K07888]
106516981: Ras-related protein Rab-5C [K07889]
rab5c (106528044): Ras-related protein Rab-5C [K07889]
si:dkey-13a21.4 (106531381): ras-related protein Rab-7a-like [K07897; EC 3.6.5.2]
hif1a (106521368): hypoxia-inducible factor 1-alpha [K08268]
hif1al (106522759): hypoxia-inducible factor 3-alpha-like [K08268]
becn1 (106521426): beclin-1 [K08334]
zgc:92606 (106520490): gamma-aminobutyric acid receptor-associated protein-like 1 [K08341]
gabarapb (106525327): gamma-aminobutyric acid receptor-associated protein [K08341]
gabarapl2 (106536380): gamma-aminobutyric acid receptor-associated protein-like 2 isoform X1 [K08341]
eif2ak3 (106523590): eukaryotic translation initiation factor 2-alpha kinase 3 [K08860; EC 2.7.11.1]
tfe3b (106531385): transcription factor E3 [K09105]
106533782: transcription factor E3-like [K09105]
106511592: forkhead box protein O3-like [K09408]
foxo3b (106518641): forkhead box protein O3 [K09408]
106532649: forkhead box protein O6-like [K09408]
mitfa (106518255): microphthalmia-associated transcription factor-like isoform X1 [K09455]
mitfb (106519295): microphthalmia-associated transcription factor isoform X1 [K09455]
fkbp16 (106514336): peptidyl-prolyl cis-trans isomerase FKBP8-like [K09574; EC 5.2.1.8]
fkbp8 (106515037): peptidyl-prolyl cis-trans isomerase FKBP8 [K09574; EC 5.2.1.8]
map1lc3cl (106516028): microtubule-associated proteins 1A/1B light chain 3C-like [K10435]
map1lc3a (106522328): microtubule-associated proteins 1A/1B light chain 3A [K10435]
map1lc3c (106535047): microtubule-associated proteins 1A/1B light chain 3C-like [K10435]
106536570: microtubule-associated proteins 1A/1B light chain 3A-like [K10435]
huwe1 (106534449): E3 ubiquitin-protein ligase HUWE1 isoform X1 [K10592; EC 2.3.2.26]
amfr (106514983): E3 ubiquitin-protein ligase AMFR isoform X1 [K10636; EC 2.3.2.36]
marchf5l (106524405): E3 ubiquitin-protein ligase MARCH5-like [K10660; EC 2.3.2.27]
marchf5 (106526541): E3 ubiquitin-protein ligase MARCH5 [K10660; EC 2.3.2.27]
si:dkey-71l1.1 (106514068): mitochondrial import receptor subunit TOM40B-like [K11518]
tomm40 (106523746): mitochondrial import receptor subunit TOM40 homolog [K11518]
tomm40l (106530088): mitochondrial import receptor subunit TOM40 homolog [K11518]
usp8 (106530922): ubiquitin carboxyl-terminal hydrolase 8 [K11839; EC 3.4.19.12]
usp30 (106521690): ubiquitin carboxyl-terminal hydrolase 30 isoform X1 [K11851; EC 3.4.19.12]
arih1 (106536308): E3 ubiquitin-protein ligase ARIH1 [K11968; EC 2.3.2.31]
nlrx1 (106535833): NLR family member X1 [K12653]
vcp (106521740): transitional endoplasmic reticulum ATPase isoform X1 [K13525]
zgc:136908 (106530386): transitional endoplasmic reticulum ATPase-like [K13525]
sqstm1 (106533286): sequestosome-1 isoform X1 [K14381]
bnip3 (106513361): BCL2/adenovirus E1B 19 kDa protein-interacting protein 3 [K15464]
zgc:73226 (106516256): BCL2/adenovirus E1B 19 kDa protein-interacting protein 3-like [K15464]
bnip3lb (106513563): BCL2/adenovirus E1B 19 kDa protein-interacting protein 3-like isoform X1 [K15465]
bnip3la (106520124): BCL2/adenovirus E1B 19 kDa protein-interacting protein 3-like [K15465]
bcl2l13 (106537119): Bcl-2-like protein 13 [K15485]
tfeb (106513314): transcription factor EB isoform X1 [K15590]
pgam5 (106524332): serine/threonine-protein phosphatase PGAM5, mitochondrial isoform X1 [K15637; EC 3.1.3.16]
mul3 (106517904): mitochondrial ubiquitin ligase activator of nfkb 1-A-like isoform X1 [K15688; EC 2.3.2.27]
mul1 (106528589): mitochondrial ubiquitin ligase activator of NFKB 1 [K15688; EC 2.3.2.27]
mul2 (106528977): mitochondrial ubiquitin ligase activator of nfkb 1-A-like [K15688; EC 2.3.2.27]
opa1 (106510941): dynamin-like 120 kDa protein, mitochondrial isoform X1 [K17079; EC 3.6.5.5]
phb2a (106531185): prohibitin-2 [K17081]
e2f1 (106522384): transcription factor E2F1 [K17454]
tomm70 (106525868): mitochondrial import receptor subunit TOM70 [K17768]
tomm20a (106515879): mitochondrial import receptor subunit TOM20 homolog [K17770]
tomm20b (106532408): mitochondrial import receptor subunit TOM20 homolog [K17770]
tomm7 (106515713): mitochondrial import receptor subunit TOM7 homolog [K17771]
mtx3 (106517535): metaxin-3 [K17776]
mtx2 (106523979): metaxin-2 [K17776]
106533521: metaxin-1-like [K17776]
atg9a (106518461): autophagy-related protein 9A [K17907]
atg9b (106533474): autophagy-related protein 9A-like [K17907]
fis1 (106533335): mitochondrial fission 1 protein [K17969]
ambra1b (106527974): activating molecule in BECN1-regulated autophagy protein 1 [K17985]
fundc1 (106528447): FUN14 domain-containing protein 1 isoform X1 [K17986]
106536279: FUN14 domain-containing protein 1-like [K17986]
106525260: next to BRCA1 gene 1 protein-like [K17987]
106534857: next to BRCA1 gene 1 protein-like isoform X1 [K17987]
nbr1a (106535703): next to BRCA1 gene 1 protein [K17987]
tbc1d17 (106536246): TBC1 domain family member 17 [K19945]
optn (106529835): optineurin [K19946]
rabgef1l (106519399): Rab5 GDP/GTP exchange factor [K20131]
106523799: Rab5 GDP/GTP exchange factor [K20131]
rabgef1 (106530617): Rab5 GDP/GTP exchange factor [K20131]
mon1bb (106516198): vacuolar fusion protein MON1 [K20195]
mon1a (106527715): vacuolar fusion protein MON1 [K20195]
usp15 (106521813): ubiquitin carboxyl-terminal hydrolase 15-like [K21343; EC 3.4.19.12]
tax1bp1b (106517752): tax1-binding protein 1 homolog B-like [K21347]
tax1bp1a (106519499): tax1-binding protein 1 isoform X1 [K21347]
calcoco2 (106521975): calcium-binding and coiled-coil domain-containing protein 2 [K21348]
106511134: mitofusin-1-like [K21356; EC 3.6.5.-]
mfn1b (106511486): mitofusin-1 [K21356; EC 3.6.5.-]
ulk1b (106513539): serine/threonine-protein kinase ULK1 [K21357; EC 2.7.11.1]
ulk1a (106528300): serine/threonine-protein kinase ULK1-like isoform X1 [K21357; EC 2.7.11.1]
ccz1 (106531828): vacuolar fusion protein CCZ1, animal type [K27045]
